Organism: Modicisalibacter muralis. Proteins placed by automatic annotation (unreviewed entries).

Sub-pathway: 5-oxo-4,5-dihydro-2-furylacetate from catechol
Step 1 of 3: catechol 1,2-dioxygenase (EC 1.13.11.1). Genes: SAMN05661010_01164 (A0A1G9IEY2)
  catechol + O2 = cis,cis-muconate + 2 H(+) [RHEA:23852]
Step 3 of 3: muconolactone Delta-isomerase (EC 5.3.3.4). Genes: SAMN05661010_01165 (A0A1G9IEN5)
  (S)-muconolactone = (4,5-dihydro-5-oxofuran-2-yl)-acetate [RHEA:12348]

Pathway: beta-ketoadipate pathway (aromatic compound metabolism) in Modicisalibacter muralis.
